Organism: Aquitalea magnusonii H3, genome GCF_002217795.2 (Betaproteobacteria); 11 of 16 orthologous groups of one pathway present.

- RsmA, 16S rRNA A1518 and A1519 N6-dimethyltransferase RsmA/KsgA/DIM1 (COG0030; EC 2.1.1.182): DLM_RS20120 (WP_089082483.1, 257 aa)
  adenosine(1518)/adenosine(1519) in 16S rRNA + 4 S-adenosyl-L-methionine = N(6)-dimethyladenosine(1518)/N(6)-dimethyladenosine(1519) in 16S rRNA + 4 S-adenosyl-L-homocysteine + 4 H(+)
- RsmB, 16S rRNA C967 or C1407 C5-methylase, RsmB/RsmF family (COG0144; EC 2.1.1.176): DLM_RS15600 (WP_197715598.1, 417 aa), DLM_RS21650 (WP_089082840.1, 417 aa)
  cytidine(967) in 16S rRNA + S-adenosyl-L-methionine = 5-methylcytidine(967) in 16S rRNA + S-adenosyl-L-homocysteine + H(+)
- RsmD, 16S rRNA G966 N2-methylase RsmD (COG0742; EC 2.1.1.171): DLM_RS21935 (WP_089082796.1, 186 aa), DLM_RS22560 (WP_231959943.1, 295 aa)
  guanosine(966) in 16S rRNA + S-adenosyl-L-methionine = N(2)-methylguanosine(966) in 16S rRNA + S-adenosyl-L-homocysteine + H(+)
- RsmE, 16S rRNA U1498 N3-methylase RsmE (COG1385; EC 2.1.1.193): DLM_RS19735 (WP_089082514.1, 242 aa)
  uridine(1498) in 16S rRNA + S-adenosyl-L-methionine = N(3)-methyluridine(1498) in 16S rRNA + S-adenosyl-L-homocysteine + H(+)
- RsmG, 16S rRNA G527 N7-methylase RsmG (COG0357; EC 2.1.1.170): DLM_RS18465 (WP_089086391.1, 208 aa)
  guanosine(527) in 16S rRNA + S-adenosyl-L-methionine = N(7)-methylguanosine(527) in 16S rRNA + S-adenosyl-L-homocysteine
- RmsH, 16S rRNA C1402 N4-methylase RsmH (COG0275; EC 2.1.1.199): DLM_RS21040 (WP_089082942.1, 320 aa)
  cytidine(1402) in 16S rRNA + S-adenosyl-L-methionine = N(4)-methylcytidine(1402) in 16S rRNA + S-adenosyl-L-homocysteine + H(+)
- RsmI, 16S rRNA C1402 (ribose-2'-O) methylase RsmI (COG0313; EC 2.1.1.198): DLM_RS14475 (WP_089084637.1, 234 aa), DLM_RS18515 (WP_167467162.1, 278 aa)
  cytidine(1402) in 16S rRNA + S-adenosyl-L-methionine = 2'-O-methylcytidine(1402) in 16S rRNA + S-adenosyl-L-homocysteine + H(+)
- RimM, 16S rRNA maturation factor RimM (COG0806): DLM_RS16640 (WP_231960264.1, 160 aa)
- RsuA, 16S rRNA U516 or 23S rRNA U2605 pseudouridylate synthase RsuA (COG1187; EC 5.4.99.19): DLM_RS12485 (WP_089086066.1, 242 aa), DLM_RS16585 (WP_089085842.1, 225 aa), DLM_RS19270 (WP_089082326.1, 238 aa), DLM_RS22265 (WP_089083707.1, 233 aa), DLM_RS23590 (WP_089084098.1, 321 aa)
  uridine(516) in 16S rRNA = pseudouridine(516) in 16S rRNA
- YbeY, 16S rRNA maturation RNase YbeY (COG0319): DLM_RS22195 (WP_089083694.1, 168 aa)
- RlmE, 16S rRNA U1369 methylase RlmE/FtsJ (COG0293): DLM_RS00515 (WP_231960310.1, 211 aa)
Not found in this genome: RsmC (COG2813), IMP4 (COG2136), Nop10 (COG2260), Tsr3 (COG2042), GAR1 (COG3277)

Pathway or system: 16S rRNA modification.
